EMBL GEMs Sphingobium ummariense RL 3: Fatty acid activation
Organism: Sphingobium ummariense RL 3
5 reactions and 4 genes.
The model file names no subsystems; reactions are grouped by the subsystem or pathway that their identifiers have in BiGG, VMH, KEGG or MetaCyc, so a group may be only a fragment of its pathway.

- ATP + Coenzyme A + Hexadecanoate (n-C16:0) -> AMP + Palmitoyl-CoA (n-C16:0CoA) + Diphosphate in the cytosol. Fatty acid  CoA ligase  hexadecanoate (EC 6.2.1.3), encoded by WP_021317515.1 or WP_031294901.1 or WP_031295788.1 or WP_051184027.1.
- ATP + Coenzyme A + Hexadecenoate (n-C16:1) -> AMP + Hexadecenoyl-CoA (n-C16:1CoA) + Diphosphate in the cytosol. Fatty acid  CoA ligase  hexadecenoate, encoded by WP_021317515.1 or WP_031294901.1 or WP_031295788.1.
- ATP + Coenzyme A + Octadecanoate (n-C18:0) -> AMP + Diphosphate + Stearoyl-CoA (n-C18:0CoA) in the cytosol. Fatty acid  CoA ligase  octadecanoate (EC 6.2.1.3), encoded by WP_021317515.1.
- ATP + Coenzyme A + Octadecenoate (n-C18:1) -> AMP + Octadecenoyl-CoA (n-C18:1CoA) + Diphosphate in the cytosol. Fatty acid  CoA ligase  octadecenoate, encoded by WP_021317515.1 or WP_031294901.1 or WP_031295788.1.
- ATP + Coenzyme A + Octanoate (n-C8:0) -> AMP + Octanoyl-CoA (n-C8:0CoA) + Diphosphate in the cytosol. Fatty-acid--CoA ligase (octanoate) (EC 6.2.1.3), encoded by WP_021317515.1.

Genes: WP_021317515.1, WP_031294901.1, WP_031295788.1, WP_051184027.1